A KEGG organism pathway
Organism: Cygnus atratus (black swan) (Eukaryotes > Animals > Birds > Anseriformes)
The steps and any description are KEGG's general ones. This genome's genes are matched to them by orthology.

Interactions and regulation (reference wiring, genes placed by orthology)
- Key: -> activation, -| inhibition, => induced expression, =| repressed expression, --- binding, -+- dissociation, ..> indirect effect, -/- lost interaction, ... state change.
- CDKN1A/118250064 [CDKN1A] -| the complex of CDK6 + CCND1/CCND2/CCND3; the complex of CDK2 + CCNE1/CCNE2
- SFN -| the complex of CDK1 + CCNB1/CCNB2
- ATM -> CHEK2 (phosphorylation)
- ATR -> CHEK1 (phosphorylation)
- GADD45A/GADD45G/GADD45B -| the complex of CDK1 + CCNB1/CCNB2
- 118255990 [TNFRSF10A_B] ..> CASP8/118243190 [CASP8]
- CASP8/118243190 [CASP8] -> CASP3
- SIVA1 -| BCL2L1; BCL2
- SIAH1 ..> 118258303 [CYC]
- 118258303 [CYC] -> CASP9
- CASP9 -> CASP3
- BID ..> 118258303 [CYC]
- APAF1 -> CASP9
- MDM4 -> MDM2
- IGFBP3 -| IGF1

Genes
- PTEN (118249008): phosphatidylinositol 3,4,5-trisphosphate 3-phosphatase and dual-specificity protein phosphatase PTEN [K01110; EC 3.1.3.16, 3.1.3.48, 3.1.3.67]
- APAF1 (118250544): apoptotic protease-activating factor [K02084]
- CDK1 (118245775): cyclin-dependent kinase 1 [K02087; EC 2.7.11.22, 2.7.11.23]
- CDK6 (118247522): cyclin-dependent kinase 6 [K02091; EC 2.7.11.22]
- BCL2 (118250974): apoptosis regulator Bcl-2 [K02161]
- CASP3 (118253463): caspase-3 [K02187; EC 3.4.22.56]
- CDK2 (118261013): cyclin-dependent kinase 2 isoform X1 [K02206; EC 2.7.11.22]
- CHEK1 (118252468): serine/threonine-protein kinase Chk1 [K02216; EC 2.7.11.1]
- FAS (118243457): tumor necrosis factor receptor superfamily member 6 [K04390]
- CASP8 (118243184): caspase-8 [K04398; EC 3.4.22.61]
- 118243190: caspase-8-like [K04398; EC 3.4.22.61]
- CASP9 (118253263): caspase-9 [K04399; EC 3.4.22.62]
- GADD45A (118256951): growth arrest and DNA damage-inducible protein GADD45 alpha [K04402]
- GADD45G (118259579): growth arrest and DNA damage-inducible protein GADD45 gamma [K04402]
- GADD45B (118260854): growth arrest and DNA damage-inducible protein GADD45 beta [K04402]
- CCND1 (118250840): G1/S-specific cyclin-D1 [K04503]
- SIAH1 (118246257): E3 ubiquitin-protein ligase SIAH1 [K04506; EC 2.3.2.27]
- BCL2L1 (118258338): bcl-2-like protein 1 [K04570]
- ADGRB1 (118257921): adhesion G protein-coupled receptor B1 [K04596]
- 118255990: tumor necrosis factor receptor superfamily member 10A-like isoform X1 [K04722]
- BID (118250088): BH3-interacting domain death agonist [K04726]
- ATM (118245849): serine-protein kinase ATM isoform X1 [K04728; EC 2.7.11.1]
- IGF1 (118256041): insulin-like growth factor I isoform X1 [K05459]
- CCNB1 (118251456): G2/mitotic-specific cyclin-B1 isoform X1 [K05868]
- CD82 (118249753): CD82 antigen [K06509]
- 118250064: cyclin-dependent kinase inhibitor 1A [K06625]
- CDKN1A (118260390): cyclin-dependent kinase inhibitor 1 [K06625]
- CCNE1 (118246303): G1/S-specific cyclin-E1 [K06626]
- CCNE2 (118247930): G1/S-specific cyclin-E2 isoform X1 [K06626]
- ATR (118246943): serine/threonine-protein kinase ATR isoform X2 [K06640; EC 2.7.11.1]
- CHEK2 (118257551): serine/threonine-protein kinase Chk2 isoform X1 [K06641; EC 2.7.11.1]
- MDM2 (118246834): E3 ubiquitin-protein ligase Mdm2 isoform X2 [K06643; EC 2.3.2.27]
- SFN (118255828): 14-3-3 protein sigma [K06644]
- TSC2 (118256451): tuberin isoform X1 [K07207]
- 118258303: cytochrome c, somatic-like [K08738]
- MDM4 (118255354): protein Mdm4 [K10127]
- RPRM (118257762): reprimo, TP53-dependent G2 arrest mediator candidate [K10128]
- GTSE1 (118249394): G-2 and S-phase expressed protein 1 [K10129]
- PIDD1 (118250839): leucine-rich repeats and death domain-containing protein [K10130]
- PMAIP1 (118256678): phorbol-12-myristate-13-acetate-induced protein 1 [K10131]
- TP53I3 (118254653): NADPH:quinone reductase [K10133; EC 1.6.5.5]
- EI24 (118252521): etoposide-induced 2.4 mRNA [K10134]
- SHISA5 (118253676): protein shisa-5 isoform X1 [K10135]
- 118243981: p53 apoptosis effector related to PMP-22-like [K10136]
- PERP (118244169): p53 apoptosis effector related to PMP-22 [K10136]
- ZMAT3 (118253199): zinc finger, matrin type 3 [K10137]
- IGFBP3 (118249661): insulin-like growth factor-binding protein 3 isoform X1 [K10138]
- SERPINB5 (118250961): serpin B5 [K10139]
- DDB2 (118244787): DNA damage-binding protein 2 isoform X1 [K10140]
- 118245586: sestrin 1/3 [K10141]
- SESN3 (118245946): sestrin 1/3 [K10141]
- SESN1 (118257125): sestrin 1/3 [K10141]
- STEAP3 (118252638): metalloreductase STEAP3 [K10142; EC 1.16.1.-]
- COP1 (118243668): E3 ubiquitin-protein ligase COP1 [K10143; EC 2.3.2.27]
- RCHY1 (118249709): RING finger and CHY zinc finger domain-containing protein 1 [K10144; EC 2.3.2.27]
- CCNG1 (118256756): cyclin G1 [K10145]
- CCNG2 (118244309): cyclin-G2 [K10146]
- PPM1D (118255003): protein phosphatase 1D [K10147; EC 3.1.3.16]
- TP73 (118253299): tumor protein p73 [K10148]
- CCND2 (118247742): G1/S-specific cyclin-D2 [K10151]
- CCND3 (118255260): G1/S-specific cyclin-D3 isoform X1 [K10152]
- RRM2 (118246124): ribonucleoside-diphosphate reductase subunit M2 [K10808; EC 1.17.4.1]
- RRM2B (118247948): ribonucleoside-diphosphate reductase subunit M2 B [K10808; EC 1.17.4.1]
- THBS1 (118244741): thrombospondin 1 [K16857]
- GORAB (118243544): RAB6-interacting Golgin [K19748]
- SESN2 (118255842): sestrin 2 [K20394]
- CCNB2 (118251724): G2/mitotic-specific cyclin-B2 [K21770]
- SIVA1 (118250262): apoptosis regulatory protein Siva [K22744]
- AIFM2 (118243263): apoptosis-inducing factor 2 [K22745]

Name of this pathway: p53 signaling pathway - Cygnus atratus (black swan)
KEGG pathway cata04115
Class: Cellular Processes > Cell growth and death

p53 activation is induced by a number of stress signals, including DNA damage, oxidative stress and activated oncogenes. The p53 protein is employed as a transcriptional activator of p53-regulated genes. This results in three major outputs; cell cycle arrest, cellular senescence or apoptosis. Other p53-regulated gene functions communicate with adjacent cells, repair the damaged DNA or set up positive and negative feedback loops that enhance or attenuate the functions of the p53 protein and integrate these stress responses with other signal transduction pathways.
